One subsystem of eciYali_batch (ecModels, model), a genome-scale metabolic model of Yarrowia lipolytica CLIB122: 19 reactions and 11 genes.

1. 2-hexaprenyl-6-methoxyphenol monooxygenase (No1)
   2-hexaprenyl-6-methoxyphenol [mitochondrion] + oxygen [mitochondrion] + 1.4029e-05 prot_F2Z6J4 [cytoplasm] + 1.4029e-05 prot_Q6C071 [cytoplasm] + 1.4029e-05 prot_Q6C074 [cytoplasm] + 1.4029e-05 prot_Q6C5T9 [cytoplasm] + 1.4029e-05 prot_Q6CBJ6 [cytoplasm] + 1.4029e-05 prot_Q6CEG2 [cytoplasm] + 1.4029e-05 prot_Q6CEH1 [cytoplasm] => 2-hexaprenyl-6-methoxy-1,4-benzoquinone [mitochondrion] + H2O [mitochondrion]
   Genes: YALI0F27247g and YALI0B15664g and YALI0A09042g and YALI0F27313g and YALI0C18205g and YALI0B15884g and YALI0E15224g

2. 2-hexaprenyl-6-methoxy-1,4-benzoquinone methyltransferase (No1)
   2-hexaprenyl-6-methoxy-1,4-benzoquinone [mitochondrion] + S-adenosyl-L-methionine [mitochondrion] + 3.9683e-05 prot_F2Z6J4 [cytoplasm] + 3.9683e-05 prot_Q6C071 [cytoplasm] + 3.9683e-05 prot_Q6C074 [cytoplasm] + 3.9683e-05 prot_Q6C5T9 [cytoplasm] + 3.9683e-05 prot_Q6CBJ6 [cytoplasm] + 3.9683e-05 prot_Q6CEG2 [cytoplasm] + 3.9683e-05 prot_Q6CEH1 [cytoplasm] => 2-hexaprenyl-6-methoxy-3-methyl-1,4-benzoquinone [mitochondrion] + H+ [mitochondrion] + S-adenosyl-L-homocysteine [mitochondrion]
   Genes: YALI0F27247g and YALI0B15664g and YALI0A09042g and YALI0F27313g and YALI0C18205g and YALI0B15884g and YALI0E15224g

3. quinone oxidoreductase (No1)
   2-hexaprenyl-6-methoxy-3-methyl-1,4-benzoquinone [mitochondrion] + H+ [mitochondrion] + NADH [mitochondrion] + oxygen [mitochondrion] + 0.00020425 prot_F2Z6J4 [cytoplasm] + 0.00020425 prot_Q6C071 [cytoplasm] + 0.00020425 prot_Q6C074 [cytoplasm] + 0.00020425 prot_Q6C5T9 [cytoplasm] + 0.00020425 prot_Q6CBJ6 [cytoplasm] + 0.00020425 prot_Q6CEG2 [cytoplasm] + 0.00020425 prot_Q6CEH1 [cytoplasm] => 2-hexaprenyl-5-hydroxy-6-methoxy-3-methyl-1,4-benzoquinone [mitochondrion] + H2O [mitochondrion] + NAD [mitochondrion]
   Genes: YALI0F27247g and YALI0B15664g and YALI0A09042g and YALI0F27313g and YALI0C18205g and YALI0B15884g and YALI0E15224g

4. hexaprenyldihydroxybenzoate methyltransferase (No1)
   2-hexaprenyl-5-hydroxy-6-methoxy-3-methyl-1,4-benzoquinone [mitochondrion] + H+ [mitochondrion] + S-adenosyl-L-methionine [mitochondrion] + 3.9683e-05 prot_F2Z6J4 [cytoplasm] + 3.9683e-05 prot_Q6C071 [cytoplasm] + 3.9683e-05 prot_Q6C074 [cytoplasm] + 3.9683e-05 prot_Q6C5T9 [cytoplasm] + 3.9683e-05 prot_Q6CBJ6 [cytoplasm] + 3.9683e-05 prot_Q6CEG2 [cytoplasm] + 3.9683e-05 prot_Q6CEH1 [cytoplasm] => S-adenosyl-L-homocysteine [mitochondrion] + ubiquinol-6 [mitochondrion]
   Genes: YALI0F27247g and YALI0B15664g and YALI0A09042g and YALI0F27313g and YALI0C18205g and YALI0B15884g and YALI0E15224g

5. hydroxybenzoate octaprenyltransferase (No1)
   4-hydroxybenzoate [mitochondrion] + hexaprenyl diphosphate [mitochondrion] + 0.036619 prot_Q6C2S2 [cytoplasm] => 3-hexaprenyl-4-hydroxybenzoic acid [mitochondrion] + diphosphate [mitochondrion]
   Genes: YALI0F05610g

6. S-adenosyl-L-methionine:3-hexaprenyl-4,5-dihydroxylate O-methyltransferase (No1)
   3-hexaprenyl-4,5-dihydroxybenzoic acid [mitochondrion] + S-adenosyl-L-methionine [mitochondrion] + 3.9683e-05 prot_F2Z6J4 [cytoplasm] + 3.9683e-05 prot_Q6C071 [cytoplasm] + 3.9683e-05 prot_Q6C074 [cytoplasm] + 3.9683e-05 prot_Q6C5T9 [cytoplasm] + 3.9683e-05 prot_Q6CBJ6 [cytoplasm] + 3.9683e-05 prot_Q6CEG2 [cytoplasm] + 3.9683e-05 prot_Q6CEH1 [cytoplasm] => 3-hexaprenyl-4-hydroxy-5-methoxybenzoic acid [mitochondrion] + H+ [mitochondrion] + S-adenosyl-L-homocysteine [mitochondrion]
   Genes: YALI0F27247g and YALI0B15664g and YALI0A09042g and YALI0F27313g and YALI0C18205g and YALI0B15884g and YALI0E15224g

7. 2-aminoadipate transaminase (arm)
   2-oxoadipic acid + L-glutamate => pmet_y000018  (cytoplasm)
   Genes: YALI0E08360g or YALI0E20977g or YALI0E28787g

8. 2-aminoadipate transaminase (No1)
   pmet_y000018 + 1.3228e-06 prot_Q6C6L9 => 2-oxoglutarate + L-2-aminoadipate  (cytoplasm)
   Genes: YALI0E08360g

9. phenylalanine transaminase (No1)
   2-oxoglutarate + L-phenylalanine + 2.3148e-07 prot_Q6C551 => keto-phenylpyruvate + L-glutamate  (cytoplasm)
   Genes: YALI0E20977g

10. phenylalanine transaminase (reversible) (No1)
   keto-phenylpyruvate + L-glutamate + 1.3228e-06 prot_Q6C551 => 2-oxoglutarate + L-phenylalanine  (cytoplasm)
   Genes: YALI0E20977g

11. tryptophan transaminase (No1)
   2-oxoglutarate + L-tryptophan + 4.9077e-07 prot_Q6C551 => indole-3-pyruvate + L-glutamate  (cytoplasm)
   Genes: YALI0E20977g

12. tyrosine transaminase (No1)
   3-(4-hydroxyphenyl)pyruvate + L-glutamate + 1.3228e-06 prot_Q6C551 => 2-oxoglutarate + L-tyrosine  (cytoplasm)
   Genes: YALI0E20977g

13. 2-aminoadipate transaminase (reversible) (arm)
   2-oxoglutarate + L-2-aminoadipate => pmet_y000018_REV  (cytoplasm)
   Genes: YALI0E08360g or YALI0E20977g or YALI0E28787g

14. 2-aminoadipate transaminase (reversible) (No1)
   4.9077e-07 prot_Q6C6L9 + pmet_y000018_REV => 2-oxoadipic acid + L-glutamate  (cytoplasm)
   Genes: YALI0E08360g

15. 2-aminoadipate transaminase (reversible) (No2)
   4.9077e-07 prot_Q6C551 + pmet_y000018_REV => 2-oxoadipic acid + L-glutamate  (cytoplasm)
   Genes: YALI0E20977g

16. 2-aminoadipate transaminase (reversible) (No3)
   3.6216e-05 prot_Q6C490 + pmet_y000018_REV => 2-oxoadipic acid + L-glutamate  (cytoplasm)
   Genes: YALI0E28787g

17. tyrosine transaminase (reversible) (No1)
   2-oxoglutarate + L-tyrosine + 4.8225e-07 prot_Q6C551 => 3-(4-hydroxyphenyl)pyruvate + L-glutamate  (cytoplasm)
   Genes: YALI0E20977g

18. 2-aminoadipate transaminase (No2)
   pmet_y000018 + 1.3228e-06 prot_Q6C551 => 2-oxoglutarate + L-2-aminoadipate  (cytoplasm)
   Genes: YALI0E20977g

19. 2-aminoadipate transaminase (No3)
   pmet_y000018 + 1.8038e-07 prot_Q6C490 => 2-oxoglutarate + L-2-aminoadipate  (cytoplasm)
   Genes: YALI0E28787g

Subsystem: Ubiquinone and other terpenoid-quinone biosynthesis